Gut microbiome atlas model msp_1472c: Propanoate metabolism
Organism: unclassified Paraeggerthella (metagenomic species pangenome msp_1472c)
6 reactions.
The model file names no subsystems; reactions are grouped by the subsystem or pathway that their identifiers have in BiGG, VMH, KEGG or MetaCyc, so a group may be only a fragment of its pathway.

1. Propinol adenylate:CoA ligase (AMP-forming), EC 6.2.1.1, 6.2.1.17
   CoA + Propionyladenylate -> AMP + Propionyl-CoA  (cytosol)

2. acetyl-CoA:phosphate acetyltransferase, EC 2.3.1.8
   Phosphate + H+ + Propionyl-CoA <-> CoA + Propionyl phosphate  (cytosol)

3. ATP:acetate phosphotransferase, EC 2.7.2.1, 2.7.2.15
   ADP + Propionyl phosphate -> ATP + H+ + Propionate  (cytosol)

4. 2-oxobutanoate:ferredoxin 2-oxidoreductase (CoA-propanoylating), EC 1.2.7.1, 1.2.7.2
   CoA + 2-Oxobutyrate + 2 Oxidizedferredoxin <-> CO2 + 2 H+ + Propionyl-CoA + 2 Reducedferredoxin  (cytosol)

5. 2-Hydroxybutyrate:NAD+ oxidoreductase, EC 1.1.1.27
   NADH + H+ + 2-Oxobutyrate -> NAD + 2-Hydroxybutyrate  (cytosol)

6. Propanoate:CoA ligase (AMP-forming), EC 6.2.1.1, 6.2.1.17
   PPi + Propionyladenylate -> ATP + H+ + Propionate  (cytosol)